One subsystem of EMBL GEMs Cystobacter fuscus DSM 2262, a genome-scale metabolic model of Cystobacter fuscus DSM 2262: 108 reactions and 114 genes.
The model file names no subsystems; reactions are grouped by the subsystem or pathway that their identifiers have in BiGG, VMH, KEGG or MetaCyc, so a group may be only a fragment of its pathway.

reaction | equation | compartment | EC | gene rule | PMID
2-dehydro-D-gluconate reductase (NADH) | H+ + NADH + 2-Dehydro-D-gluconate => D-Gluconate + NAD+ | cytosol | - | WP_002621594.1 | -
5-dehydro-D-gluconate reductase | 5-Dehydro-D-gluconate + H+ + NADPH <=> D-Gluconate + NADP+ | cytosol | 1.1.1.69 | WP_002625470.1 | -
Gluconokinase | ATP + D-Gluconate => 6-Phospho-D-gluconate + ADP + H+ | cytosol | 2.7.1.12 | WP_002623968.1 | -
2-dehydro-D-gluconate reductase (NADPH) | H+ + NADPH + 2-Dehydro-D-gluconate => D-Gluconate + NADP+ | cytosol | 1.1.1.215 | WP_002621594.1 | -
2hh24dd hydratase | H2O + 2-Hydroxyhepta-2-4-dienedioate => 2,4-Dihydroxyhept-2-enedioate | cytosol | - | WP_002627252.1 | -
2,4-dihydroxyhept-2-ene-1,7-dioic acid aldolase | 2,4-Dihydroxyhept-2-enedioate => Pyruvate + Succinic semialdehyde | cytosol | 4.1.2.52 | - | -
Methylisocitrate lyase | Methylisocitrate <=> Pyruvate + Succinate | cytosol | 4.1.3.30 | WP_002632003.1 | -
Propanoyl-CoA: succinate CoA-transferase | Propanoyl-CoA + Succinate => Propionate (n-C3:0) + Succinyl-CoA | cytosol | 2.8.3.1 | WP_002628829.1 | -
Acetate-CoA ligase (ADP-forming) | ATP + CoA + Propionate (n-C3:0) => ADP + Phosphate + Propanoyl-CoA | cytosol | 6.2.1.13 | WP_020917906.1 | -
2-methylcitrate synthase | H2O + Oxaloacetate + Propanoyl-CoA => 2-Methylcitrate + CoA + H+ | cytosol | 2.3.3.5 | WP_002628611.1 | -
2-methylcitrate dehydratase | 2-Methylcitrate => Cis-2-Methylaconitate + H2O | cytosol | 4.2.1.79 | - | -
2-methylisocitrate dehydratase | Cis-2-Methylaconitate + H2O <=> Methylisocitrate | cytosol | 4.2.1.99 | WP_002629595.1 | -
Phosphate acetyltransferase | Phosphate + Propanoyl-CoA => CoA + Propanoyl phosphate | cytosol | 2.3.1.8 | - | -
Propionate kinase | ADP + Propanoyl phosphate <=> ATP + Propionate (n-C3:0) | cytosol | 2.7.2.15 | WP_002632471.1 | -
Methylmalonyl-CoA mutase | Succinyl-CoA => (S)-Methylmalonyl-CoA | cytosol | - | WP_002621044.1 | -
Methylmalonyl-CoA epimerase | (R)-Methylmalonyl-CoA <=> (S)-Methylmalonyl-CoA | cytosol | 5.1.99.1 | WP_002624103.1 | -
Methylmalonyl-CoA mutase | Succinyl-CoA => (R)-Methylmalonyl-CoA | cytosol | 5.4.99.2 | WP_002621044.1 or (WP_002621041.1 and WP_002621042.1) | -
Arabinose-5-phosphate isomerase | D-Ribulose 5-phosphate <=> D-Arabinose 5-phosphate | cytosol | 5.3.1.13 | WP_043427767.1 | -
Alpha-amylase (periplasm) | 1,4-alpha-D-glucan => Maltohexaose | periplasm | - | WP_002632153.1 | -
N-acetylmuramate 6-phosphate hydrolase | N-acetylmuramate 6-phosphate + H2O => N-Acetyl-D-glucosamine 6-phosphate + D-Lactate | cytosol | 4.2.1.126 | WP_002623525.1 | -
N-acetylglucosamine-6-phosphate deacetylase | N-Acetyl-D-glucosamine 6-phosphate + H2O => Acetate + D-Glucosamine 6-phosphate | cytosol | 3.5.1.25 | WP_002632396.1 or WP_043431372.1 | -
Glucosamine-6-phosphate deaminase | D-Glucosamine 6-phosphate + H2O => D-Fructose 6-phosphate + Ammonium | cytosol | 3.5.99.6 | WP_043430952.1 | -
Mannose-6-phosphate isomerase | D-Mannose 6-phosphate <=> D-Fructose 6-phosphate | cytosol | 5.3.1.8 | WP_002629870.1 | -
N-acetylmannosamine 6-phosphate epimerase | N-Acetyl-D-mannosamine 6-phosphate <=> N-Acetyl-D-glucosamine 6-phosphate | cytosol | 5.1.3.9 | - | -
Alcohol dehydrogenase (methanol) | Methanol + NAD+ <=> Formaldehyde + H+ + NADH | cytosol | 1.1.1.244 | WP_002625241.1 | -
Alcohol dehydrogenase (glycerol) | D-Glyceraldehyde + H+ + NADH <=> Glycerol + NAD+ | cytosol | 1.1.1.72 | WP_002626908.1 or WP_002631718.1 | -
Glycerol kinase | ATP + Glycerol => ADP + Glycerol 3-phosphate + H+ | cytosol | 2.7.1.30 | WP_002622012.1 | -
Glycerol-3-phosphate dehydrogenase (NADP) | Glycerol 3-phosphate + NADP+ <=> Dihydroxyacetone phosphate + H+ + NADPH | cytosol | 1.1.1.94 | WP_002629614.1 | -
Alcohol dehydrogenase (butanol) | NAD+ + Butanol <=> Butanal + H+ + NADH | cytosol | 1.1.1, 1.1.1.- | WP_002625241.1 or WP_002626908.1 | -
Aldehyde dehydrogenase (butanal, NAD) | Butanal + H2O + NAD+ => Butyrate (n-C4:0) + 2 H+ + NADH | cytosol | - | WP_002623971.1 | -
Aldehyde dehydrogenase (phenylacetaldehyde, NAD) | H2O + NAD+ + Phenylacetaldehyde <=> 2 H+ + NADH + Phenylacetic acid | cytosol | 1.2.1.5 | WP_002622233.1 | -
Phenylacetate-CoA ligase | ATP + CoA + Phenylacetic acid => AMP + Phenylacetyl-CoA + Diphosphate | cytosol | 6.2.1.30 | WP_002621659.1 or WP_043430292.1 | -
Ring 1,2-phenylacetyl-CoA epoxidase (NADPH) | H+ + NADPH + O2 + Phenylacetyl-CoA => H2O + NADP+ + Ring 1,2-epoxyphenylacetyl-CoA | cytosol | - | - | -
Ring 1,2-epoxyphenylacetyl-CoA isomerase (oxepin-CoA forming) | Ring 1,2-epoxyphenylacetyl-CoA <=> 2-oxepin-2(3H)-ylideneacetyl-CoA | cytosol | - | WP_002629370.1 | -
Oxepin-CoA hydrolase/ 3-oxo-5,6-dehydrosuberyl-CoA semialdehyde dehydrogenase (NADP+) | 2-oxepin-2(3H)-ylideneacetyl-CoA + 2 H2O + NADP+ => 3-oxo-5,6-dehydrosuberyl-CoA + 2 H+ + NADPH | cytosol | - | WP_002628412.1 | -
3-oxo-5,6-dehydrosuberyl-CoA thiolase | 3-oxo-5,6-dehydrosuberyl-CoA + CoA => 2,3-dehydroadipyl-CoA + Acetyl-CoA | cytosol | 2.3.1.223 | WP_002623514.1 and WP_002629370.1 | -
2,3-dehydroadipyl-CoA hydratase | 2,3-dehydroadipyl-CoA + H2O <=> (3S)-3-Hydroxyadipyl-CoA | cytosol | 4.2.1.17 | WP_002621629.1 or WP_002626940.1 | -
3-hydroxyadipyl-CoA dehydrogenase (NAD+) | (3S)-3-Hydroxyadipyl-CoA + NAD+ <=> H+ + NADH + 3-Oxoadipyl-CoA | cytosol | 1.1.1.35 | - | -
Aldehyde dehydrogenase (propanal, NADP) | H2O + NADP+ + Propanal => 2 H+ + NADPH + Propionate (n-C3:0) | cytosol | - | WP_002624491.1 or WP_020918784.1 | -
N-acetyl-D-mannosamine kinase | N-Acetyl-D-mannosamine + ATP => N-Acetyl-D-mannosamine 6-phosphate + ADP + H+ | cytosol | 2.7.1.60 | WP_043430645.1 | -
L-fucose isomerase | D Arabinose <=> D-Ribulose | cytosol | 5.3.1.3 | WP_002631279.1 | -
L-arabinose isomerase | L-Arabinose <=> L-Ribulose | cytosol | 5.3.1.4 | WP_002631818.1 | -
L-ribulokinase (L-ribulose) | ATP + L-Ribulose => ADP + H+ + L-Ribulose 5-phosphate | cytosol | 2.7.1.16 | WP_002631820.1 | -
L-ribulose-phosphate 4-epimerase | L-Ribulose 5-phosphate <=> D-Xylulose 5-phosphate | cytosol | 5.1.3.4 | WP_002631811.1 | -
3,5-cyclic-nucleotide phosphodiesterase | H2O + Cyclic diguanosine monophosphate => H+ + 5-Phosphoguanylyl(3->5)guanosine | cytosol | - | WP_002621612.1 or WP_002625020.1 or WP_002626274.1 or WP_002627305.1 or WP_002627503.1 or WP_002629853.1 or WP_002632214.1 or WP_043429283.1 or WP_081713542.1 | -
Cytidine hydrolase | Cytidine + H2O => Cytosine + D-Ribose | cytosol | 3.2.2.8 | WP_002622115.1 | -
Deoxyribokinase | ATP + Deoxyribose => 2-Deoxy-D-ribose 5-phosphate + ADP + H+ | cytosol | 2.7.1.15 | - | -
Deoxyribose-phosphate aldolase | 2-Deoxy-D-ribose 5-phosphate => Acetaldehyde + Glyceraldehyde 3-phosphate | cytosol | 4.1.2.4 | WP_002631921.1 | -
Aldehyde dehydrogenase (acetaldehyde, NAD) | Acetaldehyde + H2O + NAD+ => Acetate + 2 H+ + NADH | cytosol | 1.2.1.5 | WP_002621343.1 or WP_002623522.1 or WP_002623971.1 or WP_002624491.1 or WP_020918784.1 | -
Aldehyde dehydrogenase (acetaldehyde, NADP) | Acetaldehyde + H2O + NADP+ => Acetate + 2 H+ + NADPH | cytosol | 1.2.1.5 | WP_002624491.1 or WP_020918784.1 | -
D(-)-tartrate dehydratase | D-tartrate => H2O + Oxaloacetate | cytosol | 4.2.1.81 | WP_002624704.1 or WP_002629702.1 | -
Beta-fructofuranosidase | H2O + Sucrose 6-phosphate => D-Fructose + D-Glucose 6-phosphate | cytosol | 3.2.1.26 | WP_002628834.1 | -
Hexokinase (D-fructose:ATP) | ATP + D-Fructose => ADP + D-Fructose 6-phosphate + H+ | cytosol | 2.7.1.4 | WP_002627918.1 or WP_002628249.1 or WP_002628851.1 or WP_002632622.1 | -
Xylose isomerase | D-Glucose <=> D-Fructose | cytosol | 5.3.1.5 | WP_002629908.1 | -
Phosphoglucomutase | D-Glucose 1-phosphate <=> D-Glucose 6-phosphate | cytosol | 5.4.2.5 | WP_002630259.1 or WP_002632349.1 or WP_043430726.1 or WP_043431126.1 | -
Alpha,alpha-trehalose-phosphate synthase (UDP-forming) | D-Glucose 6-phosphate + UDPglucose => H+ + Alpha,alpha'-Trehalose 6-phosphate + UDP | cytosol | 2.4.1.15 | WP_002620789.1 | -
Trehalose-6-phosphate hydrolase | H2O + Alpha,alpha'-Trehalose 6-phosphate => D-Glucose 6-phosphate + D-Glucose | cytosol | 3.2.1.93 | WP_002620891.1 or WP_002623074.1 or WP_081713637.1 | -
Trehalose-phosphatase | H2O + Alpha,alpha'-Trehalose 6-phosphate => Phosphate + Trehalose | cytosol | 3.1.3.12 | WP_002632471.1 | -
Maltose trehalose isomerase | Trehalose <=> Maltose | cytosol | 5.4.99.16 | WP_002620889.1 | -
Alpha,alpha-trehalase | H2O + Trehalose => 2 D-Glucose | cytosol | 3.2.1.28 | WP_081714081.1 | -
Fructose-1-phosphate kinase | ATP + D-Fructose 1-phosphate => ADP + D-Fructose 1,6-bisphosphate + H+ | cytosol | 2.7.1.56 | WP_002625629.1 | -
Galactarate dehydratase | D-Galactarate => 5-Dehydro-4-deoxy-D-glucarate + H2O | cytosol | 4.2.1.42 | WP_002622236.1 | -
5-dehydro-4-deoxyglucarate aldolase | 5-Dehydro-4-deoxy-D-glucarate => 2-Hydroxy-3-oxopropanoate + Pyruvate | cytosol | 4.1.2.20 | - | -
Hydroxypyruvate isomerase | Hydroxypyruvate <=> 2-Hydroxy-3-oxopropanoate | cytosol | 5.3.1.22 | - | -
Tartronate semialdehyde reductase | 2-Hydroxy-3-oxopropanoate + H+ + NADH <=> (R)-Glycerate + NAD+ | cytosol | 1.1.1.60 | WP_002621526.1 or WP_002625239.1 or WP_002632016.1 | -
A-galactosidase (melibiose) | H2O + Melibiose => D-Galactose + D-Glucose | cytosol | 3.2.1.22 | WP_002624244.1 | -
Galactokinase | ATP + D-Galactose <=> ADP + Alpha-D-Galactose 1-phosphate + H+ | cytosol | 2.7.1.6 | WP_002625711.1 or WP_043429602.1 | -
Glucarate dehydratase | D-Glucarate => 5-Dehydro-4-deoxy-D-glucarate + H2O | cytosol | 4.2.1.40 | WP_002622235.1 or WP_051256229.1 | -
L-gulonate reductase | 2 NAD+ + L-gulonate => D-Fructuronate + 2 NADH | cytosol | 1.1.1.380 | - | -
Mannonate oxidoreductase | D-Mannonate + NAD+ <=> D-Fructuronate + H+ + NADH | cytosol | 1.1.1.57 | WP_002632623.1 | -
Hydroxypyruvate reductase (NADH) | H+ + Hydroxypyruvate + NADH => (R)-Glycerate + NAD+ | cytosol | 1.1.1.81 | WP_002621594.1 or WP_002623214.1 | -
Hydroxypyruvate reductase (NADPH) | H+ + Hydroxypyruvate + NADPH => (R)-Glycerate + NADP+ | cytosol | 1.1.1.81 | WP_002621594.1 | -
L-idonate 5-dehydrogenase | 5-Dehydro-D-gluconate + H+ + NADH <=> L-Idonate + NAD+ | cytosol | 1.1.1.366 | - | -
Ketoinositol reductase | Myo-Inositol + NADP+ <=> H+ + NADPH + 2-Inosose | cytosol | - | WP_002627725.1 | -
B-galactosidase | H2O + Lactose => D-Galactose + D-Glucose | cytosol | 3.2.1.23 | WP_002629661.1 or WP_081713596.1 or WP_081713815.1 | -
B-galactosidase | H2O + Lactose => D-Galactose + D-Glucose | periplasm | 3.2.1.23 | WP_002626681.1 or WP_081713596.1 | -
Lactaldehyde dehydrogenase | H2O + L-Lactaldehyde + NAD+ => 2 H+ + L-Lactate + NADH | cytosol | 1.2.1.22 | WP_002623971.1 or WP_002624491.1 or WP_002631718.1 | -
Lacaldehyde reductase (S-propane-1,2-diol forming) | H+ + L-Lactaldehyde + NADH <=> (S)-Propane-1,2-diol + NAD+ | cytosol | 1.1.1.77 | WP_002623971.1 | -
Malate decarboxylating oxidoreductase (decarboxylating) | D-Malate + NAD+ => CO2 + NADH + Pyruvate | cytosol | 1.1.1.83 | - | -
Maltodextrin glucosidase (maltoheptaose) | H2O + Maltoheptaose => D-Glucose + Maltohexaose | cytosol | 3.2.1.20 | WP_002623074.1 or WP_002623392.1 or WP_002624244.1 | -
Maltodextrin glucosidase (maltohexaose) | H2O + Maltohexaose => D-Glucose + Maltopentaose | cytosol | 3.2.1.20 | WP_002623074.1 or WP_002623392.1 or WP_002624244.1 | -
Maltodextrin glucosidase (maltopentaose) | H2O + Maltopentaose => D-Glucose + Maltotetraose | cytosol | 3.2.1.74 | WP_002623074.1 or WP_002623392.1 or WP_002624244.1 | -
Maltodextrin glucosidase (maltotetraose) | H2O + Maltotetraose => D-Glucose + Maltotriose | cytosol | - | WP_002623074.1 or WP_002623392.1 or WP_002624244.1 | -
Maltodextrin glucosidase (maltotriose) | H2O + Maltotriose => D-Glucose + Maltose | cytosol | 3.2.1.20 | WP_002623074.1 or WP_002623392.1 or WP_002624244.1 | -
Maltooligosyltrehalose synthase (maltotetraose) | Maltotetraose => Maltosyltrehalose | cytosol | - | WP_043430370.1 | -
Maltooligosyltrehalose trehalohydrolase (maltosyltrehalose) | H2O + Maltosyltrehalose => Maltose + Trehalose | cytosol | - | WP_043431329.1 | -
Maltooligosyltrehalose synthase (maltopentaose) | Maltopentaose => Maltotriosyltrehalose | cytosol | - | WP_043430370.1 | -
Maltooligosyltrehalose trehalohydrolase (maltotriosyltrehalose) | H2O + Maltotriosyltrehalose => Maltotriose + Trehalose | cytosol | - | WP_043431329.1 | -
Maltooligosyltrehalose synthase (maltohexaose) | Maltohexaose => Maltotetraosyltrehalose | cytosol | - | WP_043430370.1 | -
Maltooligosyltrehalose trehalohydrolase (maltotetraosyltrehalose) | H2O + Maltotetraosyltrehalose => Maltotetraose + Trehalose | cytosol | - | WP_043431329.1 | -
D-mannonate hydrolyase | D-Mannonate => 2-Dehydro-3-deoxy-D-gluconate + H2O | cytosol | 4.2.1.8 | - | -
Maltooligosyltrehalose synthase (maltoheptaose) | Maltoheptaose => Maltopentaosyltrehalose | cytosol | - | WP_043430370.1 | -
Maltooligosyltrehalose trehalohydrolase (maltopentaosyltrehalose) | H2O + Maltopentaosyltrehalose => Maltopentaose + Trehalose | cytosol | - | WP_043431329.1 | -
Phosphoglycolate phosphatase | 2-Phosphoglycolate + H2O => Glycolate + Phosphate | cytosol | 3.1.3.18 | WP_002621933.1 or WP_002624511.1 or WP_002625473.1 or WP_002628428.1 or WP_002632349.1 | -
Glycolate oxidase | Glycolate + Ubiquinone-8 => Glyoxylate + Ubiquinol-8 | cytosol | - | WP_002627940.1 | -
Glycolate oxidase | Glycolate + Menaquinone 8 => Glyoxylate + Menaquinol 8 | cytosol | - | WP_002627940.1 | -
Glycolate oxidase | 2-Demethylmenaquinone 8 + Glycolate => 2-Demethylmenaquinol 8 + Glyoxylate | cytosol | - | WP_002627940.1 | -
Phosphomannomutase | D-Mannose 1-phosphate <=> D-Mannose 6-phosphate | cytosol | 5.4.2.8 | WP_002626511.1 or WP_002627015.1 or WP_002631923.1 | -
Phosphopentomutase | Alpha-D-Ribose 1-phosphate <=> Alpha-D-Ribose 5-phosphate | cytosol | 5.4.2, 5.4.2.2, 5.4.2.7 | WP_002631923.1 | -
Sucrose hydrolyzing enzyme | H2O + Sucrose => D-Fructose + D-Glucose | cytosol | 3.2.1.48 | WP_002623074.1 | -
Taurine dioxygenase | 2-Oxoglutarate + O2 + Taurine => Aminoacetaldehyde + CO2 + H+ + Sulfite + Succinate | cytosol | 1.14.11.17 | WP_002622254.1 or WP_002627353.1 | -
UDPglucose 4-epimerase | UDPglucose <=> UDPgalactose | cytosol | 5.1.3.2 | WP_002622517.1 or WP_002624278.1 or WP_002624573.1 or WP_002627066.1 or WP_002629081.1 or WP_002629867.1 or WP_043427916.1 or WP_043431253.1 | -
Uridine hydrolase | H2O + Uridine => D-Ribose + Uracil | cytosol | 3.2.2.3 | WP_002622115.1 | -
4-methyl-2-oxopentaoate dehydrogenase (ferredoxin) | 4-Methyl-2-oxopentanoate + CoA + Ferredoxin (oxidized form 4:2) <=> CO2 + H+ + Isovaleryl-CoA + Ferredoxin (reduced form 4:2) | cytosol | - | - | -
Xylose isomerase | D-Xylose <=> D-Xylulose | cytosol | 5.3.1.5 | WP_002629908.1 | -
Xylulokinase | ATP + D-Xylulose => ADP + H+ + D-Xylulose 5-phosphate | cytosol | 2.7.1.17 | WP_002622460.1 or WP_002629907.1 or WP_002631820.1 or WP_002632615.1 | -
L-xylulokinase | ATP + L-Xylulose => ADP + H+ + L-Xylulose 5-phosphate | cytosol | 2.7.1.53 | WP_002631820.1 | -
L-xylulose 5-phosphate 3-epimerase | L-Xylulose 5-phosphate => L-Ribulose 5-phosphate | cytosol | 5.1.3.22 | WP_002631811.1 | -

Genes: WP_002621594.1, WP_002627252.1, WP_002625470.1, WP_043427767.1, WP_002632153.1, WP_020917906.1, WP_002623525.1, WP_002632396.1, WP_043431372.1, WP_002625241.1, WP_002626908.1, WP_002631718.1, WP_002622233.1, WP_002621343.1, WP_002623522.1, WP_002623971.1, WP_002624491.1, WP_020918784.1, WP_043430645.1, WP_002631279.1, WP_002631818.1, WP_002621612.1, WP_002625020.1, WP_002626274.1, WP_002627305.1, WP_002627503.1, WP_002629853.1, WP_002632214.1, WP_043429283.1, WP_081713542.1, WP_002622115.1, WP_002621629.1, WP_002626940.1, WP_002631921.1, WP_002624704.1, WP_002629702.1, WP_002628834.1, WP_002625629.1, WP_002629614.1, WP_043430952.1, WP_002622236.1, WP_002625711.1, WP_043429602.1, WP_002624244.1, WP_002622235.1, WP_051256229.1, WP_002627940.1, WP_002622012.1, WP_002623968.1, WP_002627918.1, WP_002628249.1, WP_002628851.1, WP_002632622.1, WP_002623214.1, WP_002627725.1, WP_002629661.1, WP_081713596.1, WP_081713815.1, WP_002626681.1, WP_002629870.1, WP_002632623.1, WP_002632003.1, WP_002628611.1, WP_002629595.1, WP_002623074.1, WP_002623392.1, WP_002624103.1, WP_002621044.1, WP_002621041.1, WP_002621042.1, WP_043431329.1, WP_043430370.1, WP_002620889.1, WP_002628412.1, WP_002623514.1, WP_002629370.1, WP_002621659.1, WP_043430292.1, WP_002621933.1, WP_002624511.1, WP_002625473.1, WP_002628428.1, WP_002632349.1, WP_002630259.1, WP_043430726.1, WP_043431126.1, WP_002626511.1, WP_002627015.1, WP_002631923.1, WP_002632471.1, WP_002628829.1, WP_002631820.1, WP_002631811.1, WP_002622254.1, WP_002627353.1, WP_002620891.1, WP_081713637.1, WP_002620789.1, WP_081714081.1, WP_002621526.1, WP_002625239.1, WP_002632016.1, WP_002622517.1, WP_002624278.1, WP_002624573.1, WP_002627066.1, WP_002629081.1, WP_002629867.1, WP_043427916.1, WP_043431253.1, WP_002629908.1, WP_002622460.1, WP_002629907.1, WP_002632615.1

Subsystem: Alternate Carbon Metabolism